A KEGG organism pathway
Organism: Gibbsiella quercinecans (Prokaryotes > Bacteria > Enterobacteria > Gibbsiella)
Genes are placed on KEGG's reference pathway by orthology. The organism may not use every step.

## Genes
* ffs (AWC35_06290): signal recognition particle 4.5S RNA [K01983]
* secA (AWC35_08480): preprotein translocase subunit SecA [K03070; EC 7.4.2.8]
* AWC35_12045: preprotein translocase subunit SecB [K03071]
* secD (AWC35_06520): preprotein translocase subunit SecD [K03072]
* secE (AWC35_10125): preprotein translocase subunit SecE [K03073]
* secG (AWC35_09195): preprotein translocase subunit SecG [K03075]
* secY (AWC35_13230): preprotein translocase subunit SecY [K03076]
* AWC35_17435: S26 family signal peptidase [K03100; EC 3.4.21.89]
* lspA (AWC35_08770): lipoprotein signal peptidase [K03101; EC 3.4.23.36]
* AWC35_08085: signal recognition particle [K03106; EC 3.6.5.4]
* AWC35_10485: signal recognition particle-docking protein FtsY [K03110]
* yajC (AWC35_06525): preprotein translocase subunit YajC [K03210]
* AWC35_11365: membrane protein insertase YidC [K03217]

This pathway is Protein export - Gibbsiella quercinecans.
KEGG pathway gqu03060
Class: Genetic Information Processing > Folding, sorting and degradation
